Pathway: Inositol phosphate metabolism - Staphylococcus carnosus subsp. carnosus
KEGG pathway sca00562
Organism: Staphylococcus carnosus subsp. carnosus (Prokaryotes > Bacteria > Bacilli > Staphylococcus)
The steps and any description are KEGG's general ones. This genome's genes are matched to them by orthology.
Class: Metabolism > Carbohydrate metabolism

[Reactions]
1D-myo-Inositol 3-phosphate => myo-Inositol. 1D-myo-Inositol 3-phosphate + H2O <=> myo-Inositol + Orthophosphate (R01187, EC 3.1.3.25). Catalysed by myo-inositol-1(or 4)-monophosphatase: SCA_0733, SCA_1806.
Inositol 1-phosphate => myo-Inositol. Inositol 1-phosphate + H2O <=> myo-Inositol + Orthophosphate (R01185, EC 3.1.3.25). Catalysed by myo-inositol-1(or 4)-monophosphatase: SCA_0733, SCA_1806.
Glycerone phosphate => D-Glyceraldehyde 3-phosphate. D-Glyceraldehyde 3-phosphate <=> Glycerone phosphate (R01015, EC 5.3.1.1). Catalysed by triosephosphate isomerase (TIM): tpiA (SCA_0426).
myo-Inositol 4-phosphate => myo-Inositol. myo-Inositol 4-phosphate + H2O <=> myo-Inositol + Orthophosphate (R01186, EC 3.1.3.25). Catalysed by myo-inositol-1(or 4)-monophosphatase: SCA_0733, SCA_1806.
